# Lipid metabolism > phytosterol biosynthesis > phytosterol C4-demethylation complex > methylsterol monooxygenase component SMO2

Organism: Aquilegia oxysepala
Source: MapMan bin assignment (PLAZA 5.0)

Genes assigned to this bin (1):
- Aqoxy1G00849

Identifier: 5.5.2.2
Parent bin: Lipid metabolism > phytosterol biosynthesis > phytosterol C4-demethylation complex
